Organism: Spirodela polyrhiza
Source: MapMan bin assignment (MapMan store resource 545)

Genes assigned to this bin (1):
- spipo8g0059800

MapMan bin: Cytoskeleton organisation > actin and tubulin folding > CCT chaperonin folding complex > subunit delta (CCT4)
Identifier: 20.3.1.4
Parent bin: Cytoskeleton organisation > actin and tubulin folding > CCT chaperonin folding complex
